Heparan sulfate biosynthesis in Hylia prasina

Class: Glycan metabolism. Proteins placed by automatic annotation (unreviewed entries).

Member: [heparan sulfate]-glucosamine N-sulfotransferase (EC 2.8.2.8). Genes: Ndst1 (HYLPRA_R02914, A0A7K5W998)
  alpha-D-glucosaminyl-[heparan sulfate](n) + 3'-phosphoadenylyl sulfate = N-sulfo-alpha-D-glucosaminyl-[heparan sulfate](n) + adenosine 3',5'-bisphosphate + 2 H(+) [RHEA:21980]
Member: protein xylosyltransferase (EC 2.4.2.26). Genes: Xylt2 (HYLPRA_R11616, A0A7K5W9K2), Xylt1 (HYLPRA_R03348, A0A7K5WSN1)
  L-seryl-[protein] + UDP-alpha-D-xylose = 3-O-(beta-D-xylosyl)-L-seryl-[protein] + UDP + H(+) [RHEA:50192]
Other members. Genes: Ndst4 (HYLPRA_R05285, A0A7K5W7G2), Ndst2 (HYLPRA_R10635, A0A7K5WJV0)
